# LOC105045090 targets

Organism: Elaeis guineensis
Source: PlantRegMap
Method: promoter scan with the factor's binding motif, no further support

Genes with the motif in their promoter (174):
LOC105045115, LOC105053213, LOC105034326, LOC105044242, LOC105041072, LOC105049150, LOC105033521, LOC105061302, LOC105056105, LOC105036451, LOC105040768, LOC105033368, LOC105036621, LOC105037076, LOC105046218, LOC105033232, LOC105040814, LOC105042211, LOC105046088, LOC105042929, LOC105040664, LOC105034057, LOC105041754, LOC105033554, LOC105036888,
LOC105047485, LOC105036674, LOC105035185, LOC105039768, LOC105032322, LOC105053681, LOC105053272, LOC105032874, LOC105061383, LOC105043568, LOC105040566, LOC105056590, LOC105033917, LOC105043435, LOC105052878, LOC105047823, LOC105037233, LOC105061192, LOC105047753, LOC105060756, LOC105048904, LOC105052342, LOC105046621, LOC105049202, LOC105038471,
LOC105033307, LOC105055129, LOC105046553, LOC105049885, TRNAG-UCC, LOC105031995, LOC105050948, LOC105043415, LOC105037634, LOC105041537, LOC105040592, LOC105058886, LOC105051858, LOC105050042, LOC105031981, LOC105049139, LOC105044777, LOC105036363, LOC105050954, LOC105044135, LOC105044460, LOC105046974, LOC105036347, LOC105058037, LOC105039688,
LOC105040093, LOC105033855, LOC105037363, LOC105048097, LOC105052514, LOC105048779, LOC105044222, LOC105036655, LOC105058948, LOC105034507, LOC105050269, LOC105051286, LOC105044561, LOC105044243, LOC105061190, LOC105036160, LOC105036322, LOC105032337, LOC105037638, LOC105052590, LOC105037922, LOC105040582, LOC105041320, LOC105036183, LOC105039484,
LOC105047338, LOC105045447, LOC105045324, LOC105042484, LOC105034198, LOC105055743, LOC105037574, LOC105044533, LOC105051551, LOC105061570, LOC105053613, LOC105050086, LOC105036115, LOC105049641, LOC105039307, LOC105048208, LOC105043889, LOC105032375, LOC105034575, LOC105043949, LOC105034525, LOC105043714, LOC105037319, LOC105051319, LOC105038703,
LOC105056092, LOC105059284, LOC105037703, LOC105048525, LOC105053343, LOC105056736, LOC105043659, LOC105044627, LOC105056962, LOC105050372, LOC105059180, LOC105049926, LOC105055914, LOC105041569, LOC105051949, LOC105059964, LOC105048505, LOC105050512, LOC105051492, LOC105059244, LOC105046371, LOC105032872, LOC105055631, LOC105057638, LOC105041080,
LOC105034051, LOC105046748, LOC105044701, LOC105054561, LOC105047493, LOC105057054, LOC105051871, LOC105044343, LOC105060678, LOC105058006, LOC105042600, LOC105055424, LOC105035527, LOC105043247, LOC105037067, LOC105051470, LOC105041576, LOC105045675, LOC105036923, LOC105048015, LOC105056067, LOC105057288, LOC105051644, LOC105039277

Product: WRKY transcription factor 55
